Organism: Bifidobacterium pseudolongum PV8-2. Proteins placed by automatic annotation (unreviewed entries).

Sub-pathway: chorismate from D-erythrose 4-phosphate and phosphoenolpyruvate
Step 1 of 7: 3-deoxy-7-phosphoheptulonate synthase (EC 2.5.1.54). Genes: AH67_01830 (A0A0A7I6Y1), AH67_01820 (A0A0A7IAJ5)
  D-erythrose 4-phosphate + phosphoenolpyruvate + H2O = 7-phospho-2-dehydro-3-deoxy-D-arabino-heptonate + phosphate [RHEA:14717]
Step 2 of 7: 3-dehydroquinate synthase (EC 4.2.3.4); shikimate kinase (EC 2.7.1.71). Genes: aroB (AH67_04985, A0A0A7I7Z7)
  7-phospho-2-dehydro-3-deoxy-D-arabino-heptonate = 3-dehydroquinate + phosphate [RHEA:21968]
  shikimate + ATP = 3-phosphoshikimate + ADP + H(+) [RHEA:13121]
Step 3 of 7: 3-dehydroquinate dehydratase (EC 4.2.1.10). Genes: aroQ (AH67_04980, A0A0A7I7W8)
  3-dehydroquinate = 3-dehydroshikimate + H2O [RHEA:21096]
Step 6 of 7: 3-phosphoshikimate 1-carboxyvinyltransferase (EC 2.5.1.19). Genes: aroA (AH67_05130, A0A0A7I821)
  3-phosphoshikimate + phosphoenolpyruvate = 5-O-(1-carboxyvinyl)-3-phosphoshikimate + phosphate [RHEA:21256]
Step 7 of 7: chorismate synthase (EC 4.2.3.5). Genes: aroC (AH67_04990, A0A0A7IC42)
  5-O-(1-carboxyvinyl)-3-phosphoshikimate = chorismate + phosphate [RHEA:21020]

Pathway: chorismate biosynthesis (metabolic intermediate biosynthesis) in Bifidobacterium pseudolongum PV8-2.
